A KEGG organism pathway
Organism: Leminorella richardii (Prokaryotes > Bacteria > Enterobacteria > Leminorella)
Projected from a reference pathway through KEGG orthologs, so not all of it need apply to this organism.

Interactions and regulation (reference wiring, genes placed by orthology)
- iscS activates tusA.
- tusA activates tusD.
- tusD activates tusC and tusE.
- tusE activates mnmA by binding.
- moaD binds moeB_2.
- moaD activates moaE.
- iscS activates moeB_2.
- tusB activates tusC.
- iscS activates thiI.
- thiI binds thiF.
- thiS activates thiF.

Genes
- iscS (NCTC12151_00865): Cysteine desulfurase [K04487; EC 2.8.1.7]
- tusA (NCTC12151_00218): Sulfurtransferase TusA [K04085; EC 2.8.1.-]
- tusB (NCTC12151_00347): tRNA 2-thiouridine synthesizing protein B [K07237]
- tusC (NCTC12151_00346): tRNA 2-thiouridine synthesizing protein C [K07236]
- tusD (NCTC12151_00345): Sulfurtransferase TusD [K07235; EC 2.8.1.-]
- tusE (NCTC12151_01518): Sulfurtransferase TusE [K11179; EC 2.8.1.-]
- mnmA (NCTC12151_01537): tRNA-specific 2-thiouridylase mnmA [K00566; EC 2.8.1.13]
- moaE (NCTC12151_02144): Molybdopterin synthase catalytic subunit [K03635; EC 2.8.1.12]
- moaD (NCTC12151_02145): Sulfur carrier protein moaD [K03636]
- moeB_2 (NCTC12151_02103): Molybdopterin-synthase adenylyltransferase [K21029; EC 2.7.7.80]
- moaC (NCTC12151_02146): Molybdenum cofactor biosynthesis protein C [K03637; EC 4.6.1.17]
- mog (NCTC12151_02678): Molybdopterin adenylyltransferase [K03831; EC 2.7.7.75]
- moaB (NCTC12151_02147): Molybdenum cofactor biosynthesis protein B [K03638; EC 2.7.7.75]
- thiI (NCTC12151_02357): tRNA sulfurtransferase [K03151; EC 2.8.1.4]
- thiS (NCTC12151_00408): Thiamine biosynthesis protein ThiS [K03154]
- thiF (NCTC12151_00409): Sulfur carrier protein ThiS adenylyltransferase [K03148; EC 2.7.7.73]

This pathway is Sulfur relay system - Leminorella richardii.
KEGG pathway lri04122
Class: Genetic Information Processing > Folding, sorting and degradation
